Pentose and glucuronate interconversions - Streptomyces castrisilvae
KEGG pathway scat00040
Organism: Streptomyces castrisilvae (Prokaryotes > Bacteria > Actinomycetota > Streptomyces)
Projected from a reference pathway through KEGG orthologs, so not all of it need apply to this organism.
Only part of this genome's gene assignments is listed here.
Class: Metabolism > Carbohydrate metabolism

## Reactions
- D-Xylulose <=> D-Xylulose 5-phosphate. ATP + D-Xylulose <=> ADP + D-Xylulose 5-phosphate (R01639, EC 2.7.1.17). Catalysed by xylulokinase: P8A18_09520, xylB (P8A18_29970).
- D-Glucose 1-phosphate => UDP-glucose. UTP + D-Glucose 1-phosphate <=> Diphosphate + UDP-glucose (R00289, EC 2.7.7.9). Catalysed by UTP--glucose-1-phosphate uridylyltransferase: galU (P8A18_10065), galU (P8A18_13530).
- L-Xylulose <=> L-Lyxose (R01906, EC 5.3.1.-). Catalysed by L-rhamnose isomerase / sugar isomerase: rhaI (P8A18_00270).
- D-Xylose <=> D-Xylulose (R01432, EC 5.3.1.5). Catalysed by xylose isomerase: xylA (P8A18_29975).
- Pectate => 4-(4-Deoxy-alpha-D-gluc-4-enuronosyl)-D-galacturonate. Pectate <=> 4-(4-Deoxy-alpha-D-gluc-4-enuronosyl)-D-galacturonate + Pectate (R02361, EC 4.2.2.2). Catalysed by pectate lyase: P8A18_06540, P8A18_31195.
- D-Ribulose 5-phosphate <=> D-Xylulose 5-phosphate (R01529, EC 5.1.3.1). Catalysed by ribulose-phosphate 3-epimerase: rpe (P8A18_04220).
